Urea degradation in Sneathiella chungangensis

Class: Nitrogen metabolism. Proteins placed by automatic annotation (unreviewed entries).

Sub-pathway: CO(2) and NH(3) from urea (urease route)
Step 1 of 1: urease (EC 3.5.1.5). Genes: ureC (GQF03_15585, A0A845MIW1), ureA (GQF03_15595, A0A845MJ36), ureB (GQF03_15590, A0A845MK44)
  urea + 2 H2O + H(+) = hydrogencarbonate + 2 NH4(+) [RHEA:20557]
